Organism: Rariglobus hedericola. Proteins placed by automatic annotation (unreviewed entries).

Member: acyl phosphate:glycerol-3-phosphate acyltransferase (EC 2.3.1.275). Genes: plsY (FPL22_07055, A0A556QQX9)
  an acyl phosphate + sn-glycerol 3-phosphate = a 1-acyl-sn-glycero-3-phosphate + phosphate [RHEA:34075]
Member: phosphate acyltransferase (EC 2.3.1.274). Genes: plsX (FPL22_02550, A0A556QNI0)
  a fatty acyl-[ACP] + phosphate = an acyl phosphate + holo-[ACP] [RHEA:42292]

Pathway: phospholipid metabolism (lipid metabolism) in Rariglobus hedericola.
